Pathway: Pertussis - Mastomys coucha (southern multimammate mouse)
KEGG pathway mcoc05133
Organism: Mastomys coucha (southern multimammate mouse) (Eukaryotes > Animals > Mammals > Rodents)
Genes are placed on KEGG's reference pathway by orthology. The organism may not use every step.
Class: Human Diseases > Infectious disease: bacterial

[Interactions and regulation (reference wiring, genes placed by orthology)]
ATP is linked to Rhoa/116076329 [RHOA] (relation type not given).
Rhoa/116076329 [RHOA] indirectly activates Cfl2/Cfl1/116098022 [CFL].
Potassium cation is linked to the complex of 116072579 [CASP1] + Nlrp3 + 116103048 [PYCARD] (relation type not given).
The complex of 116072579 [CASP1] + Nlrp3 + 116103048 [PYCARD] activates Il1b.
3',5'-Cyclic AMP is linked to Mapk13 group (Mapk13, Mapk14, Mapk11, Mapk12) and Mapk6/Mapk1/Mapk3 (relation type not given).
Mapk13 group activates Fos/Jun by phosphorylation.
Mapk6/Mapk1/Mapk3 activates Fos/Jun by phosphorylation.
Serping1 inhibits the complex of C1r + C1s + C1qb/116095616 [C1QA].
The complex of C1r + C1s + C1qb/116095616 [C1QA] activates the complex of C4a + C2.
The complex of C4a + C2 indirectly activates C3 and 116090054 [C5].
C4bpb/116070092 [C4BPA]/116070094 [C4BPA] inhibits C4a.
Irf1 induces expression of Il12a/Il12b.
Irf8 induces expression of Il12a/Il12b.
Tlr4 activates the complex of Myd88 + Tirap and Ticam2.
Tlr4 indirectly activates Mapk6/Mapk1/Mapk3 and Gnai2/Gnai3/116097497 [GNAI] by phosphorylation.
Ticam2 activates Ticam1.
Ticam1 indirectly activates Irf3.
Gnai2/Gnai3/116097497 [GNAI] indirectly activates Mapk13 group, Mapk10/Mapk9/Mapk8 and Mapk6/Mapk1/Mapk3 by phosphorylation.
Mapk10/Mapk9/Mapk8 activates Fos/Jun by phosphorylation.
Myd88 activates the complex of Irak1 + Irak4.
The complex of Irak1 + Irak4 activates Traf6.
Traf6 indirectly activates Mapk13 group and Mapk10/Mapk9/Mapk8 by phosphorylation.
Traf6 indirectly activates Nfkb1/Rela.
Nod1 indirectly activates Il1a/Il1b.
Il1a/Il1b indirectly activates Nos2.

[Genes]
C1r (116099565): complement C1r subcomponent [K01330; EC 3.4.21.41]
C1s (116099566): complement C1s subcomponent [K01331; EC 3.4.21.42]
C2 (116075350): complement C2 isoform X1 [K01332; EC 3.4.21.43]
116072579: caspase-1 [K01370; EC 3.4.22.36]
116069997: calmodulin-like [K02183]
Calml4 (116073523): calmodulin-like protein 4 isoform X1 [K02183]
Calm1 (116079808): calmodulin-1 [K02183]
Calm2 (116079993): calmodulin-2 [K02183]
116081777: calmodulin-like protein 3 [K02183]
116082411: calmodulin-4 [K02183]
Calm3 (116101711): calmodulin-3 [K02183]
116102663: calmodulin-like [K02183]
Casp3 (116069240): caspase-3 [K02187; EC 3.4.22.56]
Nfkb1 (116093825): nuclear factor NF-kappa-B p105 subunit isoform X1 [K02580]
Tnf (116074547): tumor necrosis factor isoform X1 [K03156]
Traf6 (116090551): TNF receptor-associated factor 6 isoform X1 [K03175; EC 2.3.2.27]
116095616: complement C1q subcomponent subunit A [K03986]
C1qb (116095787): complement C1q subcomponent subunit B [K03987]
C4a (116074977): complement C4-A [K03989]
C3 (116075112): complement C3 [K03990]
116090054: complement component 5 [K03994]
Serping1 (116090396): plasma protease C1 inhibitor [K04001]
116070092: complement component 4 binding protein alpha [K04002]
116070094: complement component 4 binding protein alpha [K04002]
C4bpb (116070099): C4b-binding protein beta chain [K04003]
Mapk6 (116073648): mitogen-activated protein kinase 6 [K04371; EC 2.7.11.24]
Mapk1 (116085641): mitogen-activated protein kinase 1 [K04371; EC 2.7.11.24]
Mapk3 (116102969): mitogen-activated protein kinase 3 [K04371; EC 2.7.11.24]
Fos (116080518): proto-oncogene c-Fos [K04379]
Il1a (116090915): interleukin-1 alpha [K04383]
Cd14 (116087597): monocyte differentiation antigen CD14 [K04391]
Casp7 (116104023): caspase-7 [K04397; EC 3.4.22.60]
116104574: caspase-7-like [K04397; EC 3.4.22.60]
Mapk10 (116067982): mitogen-activated protein kinase 10 isoform X1 [K04440; EC 2.7.11.24]
Mapk9 (116076765): mitogen-activated protein kinase 9 isoform X1 [K04440; EC 2.7.11.24]
Mapk8 (116085336): mitogen-activated protein kinase 8 isoform X1 [K04440; EC 2.7.11.24]
Mapk13 (116075101): mitogen-activated protein kinase 13 [K04441; EC 2.7.11.24]
Mapk14 (116075516): mitogen-activated protein kinase 14 isoform X1 [K04441; EC 2.7.11.24]
Mapk11 (116077765): mitogen-activated protein kinase 11 isoform X1 [K04441; EC 2.7.11.24]
Mapk12 (116077791): mitogen-activated protein kinase 12 isoform X1 [K04441; EC 2.7.11.24]
Jun (116096245): transcription factor AP-1 [K04448]
Rhoa (116073981): transforming protein RhoA [K04513]
116076329: LOW QUALITY PROTEIN: transforming protein RhoA-like [K04513]
Il1b (116090916): interleukin-1 beta [K04519]
Gnai2 (116072321): guanine nucleotide-binding protein G(i) subunit alpha-2 [K04630]
Gnai3 (116093617): guanine nucleotide-binding protein G(i) subunit alpha [K04630]
116097497: guanine nucleotide-binding protein G(i) subunit alpha-1 [K04630]
Myd88 (116073051): myeloid differentiation primary response protein MyD88 [K04729]
Irak1 (116086115): interleukin-1 receptor-associated kinase 1 isoform X1 [K04730; EC 2.7.11.1]
Irak4 (116078433): interleukin-1 receptor-associated kinase 4 [K04733; EC 2.7.11.1]
Rela (116103403): transcription factor p65 isoform X1 [K04735]
Ly96 (116088210): lymphocyte antigen 96 isoform X1 [K05400]
Tirap (116073400): toll/interleukin-1 receptor domain-containing adapter protein isoform X1 [K05403]
Il6 (116097436): interleukin-6 [K05405]
Il12a (116094048): interleukin-12 subunit alpha [K05406]
Ticam2 (116087132): TIR domain-containing adapter molecule 2 [K05409]
Irf3 (116102161): interferon regulatory factor 3 isoform X1 [K05411]
Il12b (116077653): interleukin-12 subunit beta [K05425]
Il23a (116075994): interleukin-23 subunit alpha isoform X1 [K05426]
Il10 (116070135): interleukin-10 [K05443]
116070638: C-X-C motif chemokine 5/6 [K05506]
Itgb1 (116070458): integrin beta-1 [K05719]
Cfl2 (116081147): cofilin-2 isoform X1 [K05765]
116098022: cofilin-1 [K05765]
Cfl1 (116101393): cofilin-1 [K05765]
Ticam1 (116075485): TIR domain-containing adapter molecule 1 isoform X1 [K05842]
Itgam (116103050): integrin alpha-M isoform X1 [K06461]
Itgb2 (116074875): integrin beta-2 [K06464]
116086631: integrin beta-2-like protein [K06464]
Itga5 (116080860): integrin alpha-5 [K06484]
Nod1 (116098952): nucleotide-binding oligomerization domain-containing protein 1 isoform X1 [K08727]
Irf1 (116078253): interferon regulatory factor 1 [K09444]
116104586: interleukin 8 [K10030]
116084701: pulmonary surfactant-associated protein A [K10067]
Irf8 (116070298): interferon regulatory factor 8 [K10155]
Tlr4 (116096145): toll-like receptor 4 [K10160]
116103048: apoptosis-associated speck-like protein containing a CARD [K12799]
Nlrp3 (116078316): NACHT, LRR and PYD domains-containing protein 3 isoform X1 [K12800]
Nos2 (116076938): nitric oxide synthase, inducible isoform X1 [K13241; EC 1.14.13.39]
